One subsystem of EMBL GEMs Methyloceanibacter marginalis R 67177, a genome-scale metabolic model of Methyloceanibacter marginalis R 67177: 121 reactions and 16 genes.
The model file names no subsystems; reactions are grouped by the subsystem or pathway that their identifiers have in BiGG, VMH, KEGG or MetaCyc, so a group may be only a fragment of its pathway.

1. 2-acyl-glycerophospho-ethanolamine acyltransferase (n-C18:1)
   2-Acyl-sn-glycero-3-phosphoethanolamine (n-C18:1) + ATP + Octadecenoate (n-C18:1) => AMP + Phosphatidylethanolamine (dioctadec-11-enoyl, n-C18:1) + Diphosphate  (cytosol)

2. Acyl-(acyl carrier protein):phosphate acyltransferase (C12:0)
   Dodecanoyl-ACP (n-C12:0ACP) + H+ + Phosphate => Acyl carrier protein + Dodecanoly-phosphate (n-C12:0)  (cytosol)
   Genes: WP_069622830.1 or (WP_069622830.1 and WP_069623852.1)

3. Acyl-phosphate:glycerol-3-phosphate acyltransferase (C12:0)
   Dodecanoly-phosphate (n-C12:0) + Glycerol 3-phosphate => 1-dodecanoyl-sn-glycerol 3-phosphate + H+ + Phosphate  (cytosol)

4. 1-tetradecanoyl-sn-glycerol 3-phosphate O-acyltransferase (n-C12:0), EC 2.3.1.51
   1-dodecanoyl-sn-glycerol 3-phosphate + Dodecanoyl-ACP (n-C12:0ACP) => Acyl carrier protein + 1,2-didodecanoyl-sn-glycerol 3-phosphate  (cytosol)
   Genes: WP_069625139.1

5. CDP-diacylglycerol synthetase (n-C12:0), EC 2.7.7.41
   CTP + H+ + 1,2-didodecanoyl-sn-glycerol 3-phosphate => CDP-1,2-didodecanoylglycerol + Diphosphate  (cytosol)
   Genes: WP_069622895.1 or WP_083238246.1

6. Phosphatidylglycerol synthase (n-C12:0), EC 2.7.8.5
   CDP-1,2-didodecanoylglycerol + Glycerol 3-phosphate => CMP + H+ + Phosphatidylglycerophosphate (didodecanoyl, n-C12:0)  (cytosol)
   Genes: WP_069623500.1 or WP_069624647.1

7. Phosphatidylglycerol phosphate phosphatase (n-C14:0), EC 3.1.3.27
   H2O + Phosphatidylglycerophosphate (didodecanoyl, n-C12:0) => Phosphatidylglycerol (didodecanoyl, n-C12:0) + Phosphate  (cytosol)

8. Phosphatidylserine syntase (n-C12:0), EC 2.7.8.8
   CDP-1,2-didodecanoylglycerol + L-Serine => CMP + H+ + Phosphatidylserine (didodecanoyl, n-C12:0)  (cytosol)

9. Phosphatidylserine decarboxylase (n-C12:0), EC 4.1.1.65
   H+ + Phosphatidylserine (didodecanoyl, n-C12:0) => CO2 + Phosphatidylethanolamine (didodecanoyl, n-C12:0)  (cytosol)

10. Acyl-(acyl carrier protein):phosphate acyltransferase (C14:0)
   H+ + Myristoyl-ACP (n-C14:0ACP) + Phosphate => Acyl carrier protein + Tetradecanoyl-phosphate (n-C14:0)  (cytosol)
   Genes: WP_069622830.1 or (WP_069622830.1 and WP_069623852.1)

11. Acyl-phosphate:glycerol-3-phosphate acyltransferase (C14:0)
   Glycerol 3-phosphate + Tetradecanoyl-phosphate (n-C14:0) => 1-tetradecanoyl-sn-glycerol 3-phosphate + H+ + Phosphate  (cytosol)

12. 1-tetradecanoyl-sn-glycerol 3-phosphate O-acyltransferase (n-C14:0), EC 2.3.1.51
   1-tetradecanoyl-sn-glycerol 3-phosphate + Myristoyl-ACP (n-C14:0ACP) => Acyl carrier protein + 1,2-ditetradecanoyl-sn-glycerol 3-phosphate  (cytosol)
   Genes: WP_069625139.1

13. CDP-diacylglycerol synthetase (n-C14:0), EC 2.7.7.41
   CTP + H+ + 1,2-ditetradecanoyl-sn-glycerol 3-phosphate => CDP-1,2-ditetradecanoylglycerol + Diphosphate  (cytosol)
   Genes: WP_069622895.1 or WP_083238246.1

14. Phosphatidylglycerol synthase (n-C14:0)
   CDP-1,2-ditetradecanoylglycerol + Glycerol 3-phosphate => CMP + H+ + Phosphatidylglycerophosphate (ditetradecanoyl, n-C14:0)  (cytosol)
   Genes: WP_069623500.1 or WP_069624647.1

15. Phosphatidylglycerol phosphate phosphatase (n-C14:0)
   H2O + Phosphatidylglycerophosphate (ditetradecanoyl, n-C14:0) => Phosphatidylglycerol (ditetradecanoyl, n-C14:0) + Phosphate  (cytosol)

16. Phosphatidylserine syntase (n-C14:0)
   CDP-1,2-ditetradecanoylglycerol + L-Serine => CMP + H+ + Phosphatidylserine (ditetradecanoyl, n-C14:0)  (cytosol)

17. Phosphatidylserine decarboxylase (n-C14:0)
   H+ + Phosphatidylserine (ditetradecanoyl, n-C14:0) => CO2 + Phosphatidylethanolamine (ditetradecanoyl, n-C14:0)  (cytosol)

18. Acyl-(acyl carrier protein):phosphate acyltransferase (C14:1)
   H+ + Phosphate + Cis-tetradec-7-enoyl-[acyl-carrier protein] (n-C14:1) => Acyl carrier protein + Tetradecanoyl-phosphate (n-C14:1)  (cytosol)
   Genes: WP_069622830.1 or (WP_069622830.1 and WP_069623852.1)

19. Acyl-phosphate:glycerol-3-phosphate acyltransferase (C14:1)
   Glycerol 3-phosphate + Tetradecanoyl-phosphate (n-C14:1) => 1-tetradec-7-enoyl-sn-glycerol 3-phosphate + H+ + Phosphate  (cytosol)

20. 1-tetradec-7-enoyl-sn-glycerol 3-phosphate O-acyltransferase (n-C14:1), EC 2.3.1.51
   1-tetradec-7-enoyl-sn-glycerol 3-phosphate + Cis-tetradec-7-enoyl-[acyl-carrier protein] (n-C14:1) => Acyl carrier protein + 1,2-ditetradec-7-enoyl-sn-glycerol 3-phosphate  (cytosol)
   Genes: WP_069625139.1

21. CDP-diacylglycerol synthetase (n-C14:1), EC 2.7.7.41
   CTP + H+ + 1,2-ditetradec-7-enoyl-sn-glycerol 3-phosphate => CDP-1,2-ditetradec-7-enoylglycerol + Diphosphate  (cytosol)
   Genes: WP_069622895.1 or WP_083238246.1

22. Phosphatidylglycerol synthase (n-C14:1)
   CDP-1,2-ditetradec-7-enoylglycerol + Glycerol 3-phosphate => CMP + H+ + Phosphatidylglycerophosphate (ditetradec-7-enoyl, n-C14:1)  (cytosol)
   Genes: WP_069623500.1 or WP_069624647.1

23. Phosphatidylglycerol phosphate phosphatase (n-C14:1)
   H2O + Phosphatidylglycerophosphate (ditetradec-7-enoyl, n-C14:1) => Phosphatidylglycerol (ditetradec-7-enoyl, n-C14:1) + Phosphate  (cytosol)

24. Acyl-(acyl carrier protein):phosphate acyltransferase (C16:0)
   H+ + Palmitoyl-ACP (n-C16:0ACP) + Phosphate => Acyl carrier protein + Hexadecanoyl-phosphate (n-C16:0)  (cytosol)
   Genes: WP_069622830.1 or (WP_069622830.1 and WP_069623852.1)

25. Acyl-phosphate:glycerol-3-phosphate acyltransferase (C16:0)
   Glycerol 3-phosphate + Hexadecanoyl-phosphate (n-C16:0) => 1-hexadecanoyl-sn-glycerol 3-phosphate + H+ + Phosphate  (cytosol)

26. 1-hexadecanoyl-sn-glycerol 3-phosphate O-acyltransferase (n-C16:0), EC 2.3.1.51
   1-hexadecanoyl-sn-glycerol 3-phosphate + Palmitoyl-ACP (n-C16:0ACP) => Acyl carrier protein + 1,2-dihexadecanoyl-sn-glycerol 3-phosphate  (cytosol)
   Genes: WP_069622894.1 or WP_069625023.1 or WP_069625139.1

27. CDP-diacylglycerol synthetase (n-C16:0), EC 2.7.7.41
   CTP + H+ + 1,2-dihexadecanoyl-sn-glycerol 3-phosphate => CDP-1,2-dihexadecanoylglycerol + Diphosphate  (cytosol)
   Genes: WP_069622895.1 or WP_083238246.1

28. CDPPT160
   CDP-1,2-dihexadecanoylglycerol + Myo-Inositol => CMP + H+ + Phosphatidyl 1D myo inositol  (cytosol)

29. Phosphatidylglycerol synthase (n-C16:0), EC 2.7.8.5
   CDP-1,2-dihexadecanoylglycerol + Glycerol 3-phosphate => CMP + H+ + Phosphatidylglycerophosphate (dihexadecanoyl, n-C16:0)  (cytosol)
   Genes: WP_069623500.1 or WP_069624647.1

30. Phosphatidylglycerol phosphate phosphatase (n-C16:0), EC 3.1.3.27
   H2O + Phosphatidylglycerophosphate (dihexadecanoyl, n-C16:0) => Phosphatidylglycerol (dihexadecanoyl, n-C16:0) + Phosphate  (cytosol)

31. Phosphatidylserine syntase (n-C16:0), EC 2.7.8.8
   CDP-1,2-dihexadecanoylglycerol + L-Serine => CMP + H+ + Phosphatidylserine (dihexadecanoyl, n-C16:0)  (cytosol)

32. Phosphatidylserine decarboxylase (n-C16:0), EC 4.1.1.65
   H+ + Phosphatidylserine (dihexadecanoyl, n-C16:0) => CO2 + Phosphatidylethanolamine (dihexadecanoyl, n-C16:0)  (cytosol)

33. Acyl-(acyl carrier protein):phosphate acyltransferase (C16:1)
   H+ + Cis-hexadec-9-enoyl-[acyl-carrier protein] (n-C16:1) + Phosphate => Acyl carrier protein + Hexadecanoyl-phosphate (n-C16:1)  (cytosol)
   Genes: WP_069622830.1 or (WP_069622830.1 and WP_069623852.1)

34. Acyl-phosphate:glycerol-3-phosphate acyltransferase (C16:1)
   Glycerol 3-phosphate + Hexadecanoyl-phosphate (n-C16:1) => 1-hexadec-9-enoyl-sn-glycerol 3-phosphate + H+ + Phosphate  (cytosol)

35. 1-hexadec-7-enoyl-sn-glycerol 3-phosphate O-acyltransferase (n-C16:1), EC 2.3.1.51
   1-hexadec-9-enoyl-sn-glycerol 3-phosphate + Cis-hexadec-9-enoyl-[acyl-carrier protein] (n-C16:1) => Acyl carrier protein + 1,2-dihexadec-9-enoyl-sn-glycerol 3-phosphate  (cytosol)
   Genes: WP_069625139.1

36. CDP-diacylglycerol synthetase (n-C16:1), EC 2.7.7.41
   CTP + H+ + 1,2-dihexadec-9-enoyl-sn-glycerol 3-phosphate => CDP-1,2-dihexadec-9-enoylglycerol + Diphosphate  (cytosol)
   Genes: WP_069622895.1 or WP_083238246.1

37. Phosphatidylglycerol synthase (n-C16:1), EC 2.7.8.5
   CDP-1,2-dihexadec-9-enoylglycerol + Glycerol 3-phosphate => CMP + H+ + Phosphatidylglycerophosphate (dihexadec-9-enoyl, n-C16:1)  (cytosol)
   Genes: WP_069623500.1 or WP_069624647.1

38. Phosphatidylglycerol phosphate phosphatase (n-C16:1), EC 3.1.3.27
   H2O + Phosphatidylglycerophosphate (dihexadec-9-enoyl, n-C16:1) => Phosphatidylglycerol (dihexadec-9-enoyl, n-C16:1) + Phosphate  (cytosol)

39. Acyl-(acyl carrier protein):phosphate acyltransferase (C18:0)
   H+ + Octadecanoyl-ACP (n-C18:0ACP) + Phosphate => Acyl carrier protein + Octadecanoyl-phosphate (n-C18:0)  (cytosol)
   Genes: WP_069622830.1 or (WP_069622830.1 and WP_069623852.1)

40. Acyl-phosphate:glycerol-3-phosphate acyltransferase (C18:0)
   Glycerol 3-phosphate + Octadecanoyl-phosphate (n-C18:0) => 1-octadecanoyl-sn-glycerol 3-phosphate + H+ + Phosphate  (cytosol)

41. 1-octadecanoyl-sn-glycerol 3-phosphate O-acyltransferase (n-C18:0), EC 2.3.1.51
   1-octadecanoyl-sn-glycerol 3-phosphate + Octadecanoyl-ACP (n-C18:0ACP) => Acyl carrier protein + 1,2-dioctadecanoyl-sn-glycerol 3-phosphate  (cytosol)
   Genes: WP_069625139.1

42. CDP-diacylglycerol synthetase (n-C18:0), EC 2.7.7.41
   CTP + H+ + 1,2-dioctadecanoyl-sn-glycerol 3-phosphate => CDP-1,2-dioctadecanoylglycerol + Diphosphate  (cytosol)
   Genes: WP_069622895.1 or WP_083238246.1

43. Phosphatidylglycerol synthase (n-C18:0), EC 2.7.8.5
   CDP-1,2-dioctadecanoylglycerol + Glycerol 3-phosphate => CMP + H+ + Phosphatidylglycerophosphate (dioctadecanoyl, n-C18:0)  (cytosol)
   Genes: WP_069623500.1 or WP_069624647.1

44. Phosphatidylglycerol phosphate phosphatase (n-C18:0), EC 3.1.3.27
   H2O + Phosphatidylglycerophosphate (dioctadecanoyl, n-C18:0) => Phosphatidylglycerol (dioctadecanoyl, n-C18:0) + Phosphate  (cytosol)

45. Phosphatidylserine syntase (n-C18:0), EC 2.7.8.8
   CDP-1,2-dioctadecanoylglycerol + L-Serine => CMP + H+ + Phosphatidylserine (dioctadecanoyl, n-C18:0)  (cytosol)

46. Phosphatidylserine decarboxylase (n-C18:0), EC 4.1.1.65
   H+ + Phosphatidylserine (dioctadecanoyl, n-C18:0) => CO2 + Phosphatidylethanolamine (dioctadecanoyl, n-C18:0)  (cytosol)

47. Acyl-(acyl carrier protein):phosphate acyltransferase (C18:1)
   H+ + Cis-octadec-11-enoyl-[acyl-carrier protein] (n-C18:1) + Phosphate => Acyl carrier protein + Octadecanoyl-phosphate (n-C18:1)  (cytosol)
   Genes: WP_069622830.1 or (WP_069622830.1 and WP_069623852.1)

48. Acyl-phosphate:glycerol-3-phosphate acyltransferase (C18:1)
   Glycerol 3-phosphate + Octadecanoyl-phosphate (n-C18:1) => 1-octadec-11-enoyl-sn-glycerol 3-phosphate + H+ + Phosphate  (cytosol)

49. 1-octadec-7-enoyl-sn-glycerol 3-phosphate O-acyltransferase (n-C18:1), EC 2.3.1.51
   1-octadec-11-enoyl-sn-glycerol 3-phosphate + Cis-octadec-11-enoyl-[acyl-carrier protein] (n-C18:1) => Acyl carrier protein + 1,2-dioctadec-11-enoyl-sn-glycerol 3-phosphate  (cytosol)
   Genes: WP_069625139.1

50. CDP-diacylglycerol synthetase (n-C18:1), EC 2.7.7.41
   CTP + H+ + 1,2-dioctadec-11-enoyl-sn-glycerol 3-phosphate => CDP-1,2-dioctadec-11-enoylglycerol + Diphosphate  (cytosol)
   Genes: WP_069622895.1 or WP_083238246.1

51. Phosphatidylglycerol synthase (n-C18:1), EC 2.7.8.5
   CDP-1,2-dioctadec-11-enoylglycerol + Glycerol 3-phosphate => CMP + H+ + Phosphatidylglycerophosphate (dioctadec-11-enoyl, n-C18:1)  (cytosol)
   Genes: WP_069623500.1 or WP_069624647.1

52. Phosphatidylglycerol phosphate phosphatase (n-C18:1), EC 3.1.3.27
   H2O + Phosphatidylglycerophosphate (dioctadec-11-enoyl, n-C18:1) => Phosphatidylglycerol (dioctadec-11-enoyl, n-C18:1) + Phosphate  (cytosol)

53. Phosphatidylserine syntase (n-C18:1), EC 2.7.8.8
   CDP-1,2-dioctadec-11-enoylglycerol + L-Serine => CMP + H+ + Phosphatidylserine (dioctadec-11-enoyl, n-C18:1)  (cytosol)

54. Phosphatidylserine decarboxylase (n-C18:1), EC 4.1.1.65
   H+ + Phosphatidylserine (dioctadec-11-enoyl, n-C18:1) => CO2 + Phosphatidylethanolamine (dioctadec-11-enoyl, n-C18:1)  (cytosol)

55. Diacylglycerol kinase (n-C16:0), EC 2.7.1.107
   1,2-Diacyl-sn-glycerol (dihexadecanoyl, n-C16:0) + ATP => ADP + H+ + 1,2-dihexadecanoyl-sn-glycerol 3-phosphate  (cytosol)
   Genes: WP_083238257.1

56. Diacylglycerol kinase (n-C18:0)
   1,2-Diacyl-sn-glycerol (dioctadecanoyl, n-C18:0) + ATP => ADP + H+ + 1,2-dioctadecanoyl-sn-glycerol 3-phosphate  (cytosol)
   Genes: WP_083238257.1

57. Diacylglycerol kinase (n-C18:1)
   1,2-Diacyl-sn-glycerol (dioctadec-11-enoyl, n-C18:1) + ATP => ADP + H+ + 1,2-dioctadec-11-enoyl-sn-glycerol 3-phosphate  (cytosol)
   Genes: WP_083238257.1

58. Lysophospholipase L2 (2-acylglycerophosphoethanolamine, n-C12:0)
   2-Acyl-sn-glycero-3-phosphoethanolamine (n-C12:0) + H2O => Dodecanoate (n-C12:0) + Sn-Glycero-3-phosphoethanolamine + H+  (cytosol)
   Genes: WP_069623418.1

59. 2-acyl-glycerophospho-ethanolamine acyltransferase (n-C12:0)
   2-Acyl-sn-glycero-3-phosphoethanolamine (n-C12:0) + ATP + Dodecanoate (n-C12:0) => AMP + Phosphatidylethanolamine (didodecanoyl, n-C12:0) + Diphosphate  (cytosol)

60. Glycerophosphodiester phosphodiesterase (Glycerophosphoethanolamine), EC 3.1.4.46
   Sn-Glycero-3-phosphoethanolamine + H2O => Ethanolamine + Glycerol 3-phosphate + H+  (cytosol)
   Genes: WP_069624943.1 or WP_083238081.1

61. Glycerol-3-phosphate acyltransferase (C16:1), EC 2.3.1.15
   Glycerol 3-phosphate + Cis-hexadec-9-enoyl-[acyl-carrier protein] (n-C16:1) => 1-hexadec-9-enoyl-sn-glycerol 3-phosphate + Acyl carrier protein  (cytosol)

62. Glycerol-3-phosphate acyltransferase (C18:0), EC 2.3.1.15
   Glycerol 3-phosphate + Octadecanoyl-ACP (n-C18:0ACP) => 1-octadecanoyl-sn-glycerol 3-phosphate + Acyl carrier protein  (cytosol)

63. Glycerol-3-phosphate acyltransferase (C18:1), EC 2.3.1.15
   Glycerol 3-phosphate + Cis-octadec-11-enoyl-[acyl-carrier protein] (n-C18:1) => 1-octadec-11-enoyl-sn-glycerol 3-phosphate + Acyl carrier protein  (cytosol)

64. Glycerol-3-phosphate dehydrogenase (NAD), EC 1.1.1.94
   Glycerol 3-phosphate + Nicotinamide adenine dinucleotide <=> Dihydroxyacetone phosphate + H+ + Nicotinamide adenine dinucleotide - reduced  (cytosol)
   Genes: WP_069622953.1 or WP_069623364.1

65. Glycerol-3-phosphate dehydrogenase (NADP), EC 1.1.1.94
   Dihydroxyacetone phosphate + H+ + Nicotinamide adenine dinucleotide phosphate - reduced => Glycerol 3-phosphate + Nicotinamide adenine dinucleotide phosphate  (cytosol)
   Genes: WP_069623364.1

66. Lysophospholipase L2 (2-acylglycerophosphoethanolamine, n-C14:0)
   2-Acyl-sn-glycero-3-phosphoethanolamine (n-C14:0) + H2O => Sn-Glycero-3-phosphoethanolamine + H+ + Tetradecanoate (n-C14:0)  (cytosol)
   Genes: WP_069623418.1

67. Lysophospholipase L2 (2-acylglycerophosphoethanolamine, n-C16:0), EC 3.1.1.5
   2-Acyl-sn-glycero-3-phosphoethanolamine (n-C16:0) + H2O => Sn-Glycero-3-phosphoethanolamine + H+ + Hexadecanoate (n-C16:0)  (cytosol)
   Genes: WP_069623418.1

68. Lysophospholipase L2 (2-acylglycerophosphoethanolamine, n-C18:0), EC 3.1.1.5
   2-Acyl-sn-glycero-3-phosphoethanolamine (n-C18:0) + H2O => Sn-Glycero-3-phosphoethanolamine + H+ + Octadecanoate (n-C18:0)  (cytosol)
   Genes: WP_069623418.1

69. 2-acyl-glycerophospho-ethanolamine acyltransferase (n-C18:0), EC 2.3.1.40
   2-Acyl-sn-glycero-3-phosphoethanolamine (n-C18:0) + ATP + Octadecanoate (n-C18:0) => AMP + Phosphatidylethanolamine (dioctadecanoyl, n-C18:0) + Diphosphate  (cytosol)

70. Lysophospholipase L2 (2-acylglycerophosphoglycerol, n-C14:1)
   2-Acyl-sn-glycero-3-phosphoglycerol (n-C14:1) + H2O => Glycerophosphoglycerol + H+ + Tetradecenoate (n-C14:1)  (cytosol)
   Genes: WP_069623418.1

71. Glycerophosphodiester phosphodiesterase (Glycerophosphoglycerol), EC 3.1.4.46
   Glycerophosphoglycerol + H2O => Glycerol + Glycerol 3-phosphate + H+  (cytosol)
   Genes: WP_069624943.1 or WP_083238081.1

72. 2-acyl-glycerophospho-ethanolamine acyltransferase (n-C14:1)
   2-Acyl-sn-glycero-3-phosphoethanolamine (n-C14:1) + ATP + Tetradecenoate (n-C14:1) => AMP + Phosphatidylethanolamine (ditetradec-7-enoyl, n-C14:1) + Diphosphate  (cytosol)

73. Phosphatidylglycerol phosphate phosphatase (periplasm, n-C14:0), EC 3.1.3.27
   H2O + Phosphatidylglycerophosphate (didodecanoyl, n-C12:0) => Phosphatidylglycerol (didodecanoyl, n-C12:0) + Phosphate  (periplasm)

74. Phospholipase A2 (phosphatidylglycerol, n-C12:0) (periplasm)
   H2O + Phosphatidylglycerol (didodecanoyl, n-C12:0) => 1-Acyl-sn-glycero-3-phosphoglycerol (n-C12:0) + Dodecanoate (n-C12:0) + H+  (periplasm)

75. Lysophospholipase L1 (2-acylglycerophosphoglycerol, n-C12:0) (periplasm)
   1-Acyl-sn-glycero-3-phosphoglycerol (n-C12:0) + H2O => Dodecanoate (n-C12:0) + Glycerophosphoglycerol + H+  (periplasm)
   Genes: WP_069622900.1

76. Glycerophosphodiester phosphodiesterase (Glycerophosphoglycerol), EC 3.1.4.46
   Glycerophosphoglycerol + H2O => Glycerol + Glycerol 3-phosphate + H+  (periplasm)

77. Cardiolipin synthase (periplasmic, n-C16:0)
   2 Phosphatidylglycerol (dihexadecanoyl, n-C16:0) <=> Cardiolipin (tetrahexadecanoyl, n-C16:0) + Glycerol  (periplasm)

78. Cardiolipin hydrolase (periplasm, n-C16:0)
   Cardiolipin (tetrahexadecanoyl, n-C16:0) + H2O => H+ + 1,2-dihexadecanoyl-sn-glycerol 3-phosphate + Phosphatidylglycerol (dihexadecanoyl, n-C16:0)  (periplasm)

79. Phosphatidate phosphatase (periplasmic, n-C16:0), EC 3.1.3.4
   H2O + 1,2-dihexadecanoyl-sn-glycerol 3-phosphate => 1,2-Diacyl-sn-glycerol (dihexadecanoyl, n-C16:0) + Phosphate  (periplasm)

80. Phospholipase A2 (phosphatidate, n-C16:0) (periplasm), EC 3.1.1.4
   H2O + 1,2-dihexadecanoyl-sn-glycerol 3-phosphate => 1-hexadecanoyl-sn-glycerol 3-phosphate + H+ + Hexadecanoate (n-C16:0)  (periplasm)

81. Lysophospholipase L1 (2-acylglycerophosphotidate, n-C16:0) (periplasm), EC 3.1.1.5
   1-hexadecanoyl-sn-glycerol 3-phosphate + H2O => Glycerol 3-phosphate + H+ + Hexadecanoate (n-C16:0)  (periplasm)
   Genes: WP_069622900.1

82. Phospholipase A2 (phosphatidylglycerol, n-C16:0) (periplasm)
   H2O + Phosphatidylglycerol (dihexadecanoyl, n-C16:0) => 1-Acyl-sn-glycero-3-phosphoglycerol (n-C16:0) + H+ + Hexadecanoate (n-C16:0)  (periplasm)

83. Lysophospholipase L1 (2-acylglycerophosphoglycerol, n-C16:0) (periplasm)
   1-Acyl-sn-glycero-3-phosphoglycerol (n-C16:0) + H2O => Glycerophosphoglycerol + H+ + Hexadecanoate (n-C16:0)  (periplasm)
   Genes: WP_069622900.1

84. Cardiolipin synthase (periplasmic, n-C18:0)
   2 Phosphatidylglycerol (dioctadecanoyl, n-C18:0) <=> Cardiolipin (tetraoctadecanoyl, n-C18:0) + Glycerol  (periplasm)

85. Cardiolipin hydrolase (periplasm, n-C18:0)
   Cardiolipin (tetraoctadecanoyl, n-C18:0) + H2O => H+ + 1,2-dioctadecanoyl-sn-glycerol 3-phosphate + Phosphatidylglycerol (dioctadecanoyl, n-C18:0)  (periplasm)

86. Phosphatidate phosphatase (periplasmic, n-C18:0)
   H2O + 1,2-dioctadecanoyl-sn-glycerol 3-phosphate => 1,2-Diacyl-sn-glycerol (dioctadecanoyl, n-C18:0) + Phosphate  (periplasm)

87. Phospholipase A2 (phosphatidate, n-C18:0) (periplasm), EC 3.1.1.4
   H2O + 1,2-dioctadecanoyl-sn-glycerol 3-phosphate => 1-octadecanoyl-sn-glycerol 3-phosphate + H+ + Octadecanoate (n-C18:0)  (periplasm)

88. Lysophospholipase L1 (2-acylglycerophosphotidate, n-C18:0) (periplasm), EC 3.1.1.5
   1-octadecanoyl-sn-glycerol 3-phosphate + H2O => Glycerol 3-phosphate + H+ + Octadecanoate (n-C18:0)  (periplasm)
   Genes: WP_069622900.1

89. Phospholipase A2 (phosphatidylglycerol, n-C18:0) (periplasm)
   H2O + Phosphatidylglycerol (dioctadecanoyl, n-C18:0) => 1-Acyl-sn-glycero-3-phosphoglycerol (n-C18:0) + H+ + Octadecanoate (n-C18:0)  (periplasm)

90. Lysophospholipase L1 (2-acylglycerophosphoglycerol, n-C18:0) (periplasm)
   1-Acyl-sn-glycero-3-phosphoglycerol (n-C18:0) + H2O => Glycerophosphoglycerol + H+ + Octadecanoate (n-C18:0)  (periplasm)
   Genes: WP_069622900.1

91. Phosphatidylglycerol phosphate phosphatase (periplasm, n-C14:0)
   H2O + Phosphatidylglycerophosphate (ditetradecanoyl, n-C14:0) => Phosphatidylglycerol (ditetradecanoyl, n-C14:0) + Phosphate  (periplasm)

92. Phospholipase A2 (phosphatidylglycerol, n-C14:0) (periplasm)
   H2O + Phosphatidylglycerol (ditetradecanoyl, n-C14:0) => 1-Acyl-sn-glycero-3-phosphoglycerol (n-C14:0) + H+ + Tetradecanoate (n-C14:0)  (periplasm)

93. Lysophospholipase L1 (2-acylglycerophosphoglycerol, n-C14:0) (periplasm)
   1-Acyl-sn-glycero-3-phosphoglycerol (n-C14:0) + H2O => Glycerophosphoglycerol + H+ + Tetradecanoate (n-C14:0)  (periplasm)
   Genes: WP_069622900.1

94. Phosphatidylglycerol phosphate phosphatase (periplasm, n-C14:1)
   H2O + Phosphatidylglycerophosphate (ditetradec-7-enoyl, n-C14:1) => Phosphatidylglycerol (ditetradec-7-enoyl, n-C14:1) + Phosphate  (periplasm)

95. Phospholipase A1 (phosphatidylglycerol, n-C14:1) (periplasm)
   H2O + Phosphatidylglycerol (ditetradec-7-enoyl, n-C14:1) => 2-Acyl-sn-glycero-3-phosphoglycerol (n-C14:1) + H+ + Tetradecenoate (n-C14:1)  (periplasm)

96. Phospholipase A2 (phosphatidylglycerol, n-C14:1) (periplasm)
   H2O + Phosphatidylglycerol (ditetradec-7-enoyl, n-C14:1) => 1-Acyl-sn-glycero-3-phosphoglycerol (n-C14:1) + H+ + Tetradecenoate (n-C14:1)  (periplasm)

97. Lysophospholipase L1 (2-acylglycerophosphoglycerol, n-C14:1) (periplasm)
   1-Acyl-sn-glycero-3-phosphoglycerol (n-C14:1) + H2O => Glycerophosphoglycerol + H+ + Tetradecenoate (n-C14:1)  (periplasm)
   Genes: WP_069622900.1

98. Phosphatidylglycerol phosphate phosphatase (periplasm, n-C16:0), EC 3.1.3.27
   H2O + Phosphatidylglycerophosphate (dihexadecanoyl, n-C16:0) => Phosphatidylglycerol (dihexadecanoyl, n-C16:0) + Phosphate  (periplasm)

99. Phosphatidylglycerol phosphate phosphatase (periplasm, n-C16:1), EC 3.1.3.27
   H2O + Phosphatidylglycerophosphate (dihexadec-9-enoyl, n-C16:1) => Phosphatidylglycerol (dihexadec-9-enoyl, n-C16:1) + Phosphate  (periplasm)

100. Phospholipase A2 (phosphatidylglycerol, n-C16:1) (periplasm)
   H2O + Phosphatidylglycerol (dihexadec-9-enoyl, n-C16:1) => 1-Acyl-sn-glycero-3-phosphoglycerol (n-C16:1) + H+ + Hexadecenoate (n-C16:1)  (periplasm)

101. Lysophospholipase L1 (2-acylglycerophosphoglycerol, n-C16:1) (periplasm)
   1-Acyl-sn-glycero-3-phosphoglycerol (n-C16:1) + H2O => Glycerophosphoglycerol + H+ + Hexadecenoate (n-C16:1)  (periplasm)
   Genes: WP_069622900.1

102. Phosphatidylglycerol phosphate phosphatase (periplasm, n-C18:0), EC 3.1.3.27
   H2O + Phosphatidylglycerophosphate (dioctadecanoyl, n-C18:0) => Phosphatidylglycerol (dioctadecanoyl, n-C18:0) + Phosphate  (periplasm)

103. Phosphatidylglycerol phosphate phosphatase (periplasm, n-C18:1), EC 3.1.3.27
   H2O + Phosphatidylglycerophosphate (dioctadec-11-enoyl, n-C18:1) => Phosphatidylglycerol (dioctadec-11-enoyl, n-C18:1) + Phosphate  (periplasm)

104. Phospholipase A2 (phosphatidylglycerol, n-C18:1) (periplasm)
   H2O + Phosphatidylglycerol (dioctadec-11-enoyl, n-C18:1) => 1-Acyl-sn-glycero-3-phosphoglycerol (n-C18:1) + H+ + Octadecenoate (n-C18:1)  (periplasm)

105. Lysophospholipase L1 (2-acylglycerophosphoglycerol, n-C18:1) (periplasm)
   1-Acyl-sn-glycero-3-phosphoglycerol (n-C18:1) + H2O => Glycerophosphoglycerol + H+ + Octadecenoate (n-C18:1)  (periplasm)
   Genes: WP_069622900.1

106. Phospholipase A1 (phosphatidylethanolamine, n-C12:0) (periplasm)
   H2O + Phosphatidylethanolamine (didodecanoyl, n-C12:0) => 2-Acyl-sn-glycero-3-phosphoethanolamine (n-C12:0) + Dodecanoate (n-C12:0) + H+  (periplasm)

107. Phospholipase A1 (phosphatidylethanolamine, n-C14:0) (periplasm)
   H2O + Phosphatidylethanolamine (ditetradecanoyl, n-C14:0) => 2-Acyl-sn-glycero-3-phosphoethanolamine (n-C14:0) + H+ + Tetradecanoate (n-C14:0)  (periplasm)

108. Phospholipase A1 (phosphatidylethanolamine, n-C14:1) (periplasm)
   H2O + Phosphatidylethanolamine (ditetradec-7-enoyl, n-C14:1) => 2-Acyl-sn-glycero-3-phosphoethanolamine (n-C14:1) + H+ + Tetradecenoate (n-C14:1)  (periplasm)

109. Phospholipase A1 (phosphatidylethanolamine, n-C16:0) (periplasm), EC 3.1.1.32
   H2O + Phosphatidylethanolamine (dihexadecanoyl, n-C16:0) => 2-Acyl-sn-glycero-3-phosphoethanolamine (n-C16:0) + H+ + Hexadecanoate (n-C16:0)  (periplasm)

110. Phospholipase A1 (phosphatidylethanolamine, n-C18:0) (periplasm), EC 3.1.1.32
   H2O + Phosphatidylethanolamine (dioctadecanoyl, n-C18:0) => 2-Acyl-sn-glycero-3-phosphoethanolamine (n-C18:0) + H+ + Octadecanoate (n-C18:0)  (periplasm)

111. Phospholipase A1 (phosphatidylethanolamine, n-C18:1) (periplasm)
   H2O + Phosphatidylethanolamine (dioctadec-11-enoyl, n-C18:1) => 2-Acyl-sn-glycero-3-phosphoethanolamine (n-C18:1) + H+ + Octadecenoate (n-C18:1)  (periplasm)

112. Phospholipase A2 (phosphatidate, n-C12:0) (periplasm), EC 3.1.1.4
   H2O + 1,2-didodecanoyl-sn-glycerol 3-phosphate => 1-dodecanoyl-sn-glycerol 3-phosphate + Dodecanoate (n-C12:0) + H+  (periplasm)

113. Lysophospholipase L1 (2-acylglycerophosphotidate, n-C12:0) (periplasm), EC 3.1.1.5
   1-dodecanoyl-sn-glycerol 3-phosphate + H2O => Dodecanoate (n-C12:0) + Glycerol 3-phosphate + H+  (periplasm)
   Genes: WP_069622900.1

114. Phospholipase A2 (phosphatidate, n-C14:0) (periplasm), EC 3.1.1.4
   H2O + 1,2-ditetradecanoyl-sn-glycerol 3-phosphate => 1-tetradecanoyl-sn-glycerol 3-phosphate + H+ + Tetradecanoate (n-C14:0)  (periplasm)

115. Lysophospholipase L1 (2-acylglycerophosphotidate, n-C14:0) (periplasm), EC 3.1.1.5
   1-tetradecanoyl-sn-glycerol 3-phosphate + H2O => Glycerol 3-phosphate + H+ + Tetradecanoate (n-C14:0)  (periplasm)
   Genes: WP_069622900.1

116. Phospholipase A2 (phosphatidate, n-C14:1) (periplasm), EC 3.1.1.4
   H2O + 1,2-ditetradec-7-enoyl-sn-glycerol 3-phosphate => 1-tetradec-7-enoyl-sn-glycerol 3-phosphate + H+ + Tetradecenoate (n-C14:1)  (periplasm)

117. Lysophospholipase L1 (2-acylglycerophosphotidate, n-C14:1) (periplasm), EC 3.1.1.5
   1-tetradec-7-enoyl-sn-glycerol 3-phosphate + H2O => Glycerol 3-phosphate + H+ + Tetradecenoate (n-C14:1)  (periplasm)
   Genes: WP_069622900.1

118. Phospholipase A2 (phosphatidate, n-C16:1) (periplasm)
   H2O + 1,2-dihexadec-9-enoyl-sn-glycerol 3-phosphate => 1-hexadec-9-enoyl-sn-glycerol 3-phosphate + H+ + Hexadecenoate (n-C16:1)  (periplasm)

119. Lysophospholipase L1 (2-acylglycerophosphotidate, n-C16:1) (periplasm)
   1-hexadec-9-enoyl-sn-glycerol 3-phosphate + H2O => Glycerol 3-phosphate + H+ + Hexadecenoate (n-C16:1)  (periplasm)
   Genes: WP_069622900.1

120. Phospholipase A2 (phosphatidate, n-C18:1) (periplasm)
   H2O + 1,2-dioctadec-11-enoyl-sn-glycerol 3-phosphate => 1-octadec-11-enoyl-sn-glycerol 3-phosphate + H+ + Octadecenoate (n-C18:1)  (periplasm)

121. Lysophospholipase L1 (2-acylglycerophosphotidate, n-C18:1) (periplasm)
   1-octadec-11-enoyl-sn-glycerol 3-phosphate + H2O => Glycerol 3-phosphate + H+ + Octadecenoate (n-C18:1)  (periplasm)
   Genes: WP_069622900.1

Subsystem: Glycerophospholipid metabolism